Carbapenem biosynthesis - Streptococcus canis
KEGG pathway scai00332
Organism: Streptococcus canis (Prokaryotes > Bacteria > Bacilli > Streptococcus)
The steps and any description are KEGG's general ones. This genome's genes are matched to them by orthology.
Class: Metabolism > Biosynthesis of other secondary metabolites

[Reactions]
- L-Glutamate => L-Glutamyl 5-phosphate. ATP + L-Glutamate <=> ADP + L-Glutamyl 5-phosphate (R00239, EC 2.7.2.11). Catalysed by glutamate 5-kinase: proB_2 (NCTC12191_01087).
- L-Glutamyl 5-phosphate => L-Glutamate 5-semialdehyde. L-Glutamate 5-semialdehyde + Orthophosphate + NADP+ <=> L-Glutamyl 5-phosphate + NADPH + H+ (R03313, EC 1.2.1.41). Catalysed by glutamate-5-semialdehyde dehydrogenase: proA_1 (NCTC12191_01088).
